MapMan bin: RNA biosynthesis > transcriptional regulation > WRKY transcription factor activity
Species: Helianthus annuus
Database: MapMan bin assignment (PLAZA 5.0)
Identifier: 15.5.22
Parent bin: RNA biosynthesis > transcriptional regulation
Child terms with annotated genes: RNA biosynthesis > transcriptional regulation > WRKY transcription factor activity > transcription factor (WRKY) (116); RNA biosynthesis > transcriptional regulation > WRKY transcription factor activity > WRKY-regulatory transcriptional co-factor (VQ) (9)

RNA biosynthesis > transcriptional regulation > WRKY transcription factor activity > transcription factor (WRKY) (116):
HanXRQChr01g0012241, HanXRQChr16g0506841, HanXRQChr10g0286231, HanXRQChr07g0191201, HanXRQChr02g0032461, HanXRQChr09g0267131, HanXRQChr10g0288751, HanXRQChr11g0328281, HanXRQChr10g0314431, HanXRQChr17g0546901, HanXRQChr05g0142161, HanXRQChr12g0361341, HanXRQChr10g0286621, HanXRQChr16g0508961, HanXRQChr16g0499381, HanXRQChr14g0451801, HanXRQChr01g0005301, HanXRQChr03g0071411, HanXRQChr07g0195721, HanXRQChr13g0399481, HanXRQChr12g0373831, HanXRQChr09g0252271, HanXRQChr08g0216821, HanXRQChr15g0465021, HanXRQChr14g0460661,
HanXRQChr09g0264011, HanXRQChr10g0304971, HanXRQChr16g0514201, HanXRQChr09g0259681, HanXRQChr06g0168101, HanXRQChr10g0290491, HanXRQChr12g0379531, HanXRQChr08g0216831, HanXRQChr12g0358401, HanXRQChr03g0088861, HanXRQChr03g0082581, HanXRQChr01g0012251, HanXRQChr10g0281391, HanXRQChr16g0499001, HanXRQChr04g0127081, HanXRQChr10g0294651, HanXRQChr09g0274431, HanXRQChr17g0539151, HanXRQChr04g0106231, HanXRQChr14g0460621, HanXRQChr01g0017641, HanXRQChr13g0395251, HanXRQChr15g0480811, HanXRQChr03g0085191, HanXRQChr08g0211091,
HanXRQChr05g0128791, HanXRQChr06g0166061, HanXRQChr09g0244461, HanXRQChr07g0191171, HanXRQChr10g0306421, HanXRQChr05g0158011, HanXRQChr17g0544771, HanXRQChr10g0306731, HanXRQChr06g0166901, HanXRQChr08g0209791, HanXRQChr05g0160711, HanXRQChr16g0509771, HanXRQChr15g0480431, HanXRQChr17g0552361, HanXRQChr14g0427721, HanXRQChr10g0306631, HanXRQChr07g0191161, HanXRQChr14g0460631, HanXRQChr11g0336511, HanXRQChr06g0166011, HanXRQChr06g0183171, HanXRQChr10g0290331, HanXRQChr10g0286071, HanXRQChr04g0120791, HanXRQChr17g0538981,
HanXRQChr06g0176391, HanXRQChr09g0252601, HanXRQChr04g0119191, HanXRQChr09g0244621, HanXRQChr17g0533851, HanXRQChr14g0460611, HanXRQChr04g0103501, HanXRQChr04g0116751, HanXRQChr04g0119391, HanXRQChr08g0211541, HanXRQChr09g0248011, HanXRQChr03g0085211, HanXRQChr04g0113641, HanXRQChr06g0170361, HanXRQChr11g0320071, HanXRQChr02g0039691, HanXRQChr05g0129351, HanXRQChr15g0473091, HanXRQChr10g0286061, HanXRQChr10g0286841, HanXRQChr10g0309021, HanXRQChr10g0299711, HanXRQChr15g0487771, HanXRQChr08g0232861, HanXRQChr15g0464761,
HanXRQChr16g0519151, HanXRQChr16g0505941, HanXRQChr09g0252311, HanXRQChr06g0181941, HanXRQChr10g0285101, HanXRQChr03g0077021, HanXRQChr03g0084521, HanXRQChr17g0562191, HanXRQChr11g0329641, HanXRQChr11g0348481, HanXRQChr16g0523281, HanXRQChr15g0466091, HanXRQChr08g0228641, HanXRQChr03g0064891, HanXRQChr13g0408021, HanXRQChr15g0468081

RNA biosynthesis > transcriptional regulation > WRKY transcription factor activity > WRKY-regulatory transcriptional co-factor (VQ) (9):
HanXRQChr04g0124361 HanXRQChr05g0152221 HanXRQChr05g0162951 HanXRQChr11g0328531 HanXRQChr12g0356571 HanXRQChr12g0364171 HanXRQChr13g0414131 HanXRQChr15g0494611 HanXRQChr17g0560101
